Gut microbiome atlas model msp_0358: Starch and sucrose metabolism
Organism: unclassified Anaerobutyricum (metagenomic species pangenome msp_0358)
10 reactions.
The model file names no subsystems; reactions are grouped by the subsystem or pathway that their identifiers have in BiGG, VMH, KEGG or MetaCyc, so a group may be only a fragment of its pathway.

1. beta-D-Glucose 1-phosphate 1,6-phosphomutase (rxn01967), EC 5.4.2.6
   beta-D-Glucose 1-phosphate <-> beta-D-Glucose 6-phosphate  (cytosol)

2. Protein-N(pai)-phosphohistidine:sugar N(pai)-phosphotransferase (rxn05899), EC 2.7.1.69
   H+ + Sucrose + Protein N-pros-phosphohistidine -> 6-Phosphosucrose + Protein histidine  (cytosol)

3. 1,4-alpha-D-Glucan:orthophosphate alpha-D-glucosyltransferase (rxn06096), EC 2.4.1.1
   Phosphate + H+ + Starch <-> Glucose-1-phosphate + Amylose  (cytosol)

4. ATP:alpha-D-glucose-1-phosphate adenyltransferase (rxn00695), EC 2.7.7.27
   ATP + Glucose-1-phosphate <-> PPi + ADPglucose  (cytosol)

5. Cyclomaltodextrin dextrin-hydrolase (decyclizing) (rxn06316), EC 3.2.1.54
   H2O + Cyclomaltodextrin -> Maltodextrin  (cytosol)

6. 1,4-alpha-D-Glucan maltohydrolase (rxn06097), EC 3.2.1.2
   Starch -> 4 D-Glucose + Maltose  (cytosol)

7. Amylomaltase (maltotriose) (rxn08126), EC 2.4.1.25
   Maltose + Amylotriose <-> D-Glucose + Maltotetraose  (cytosol)

8. Amylomaltase (maltotetraose) (rxn08127), EC 2.4.1.25
   Maltose + Maltotetraose <-> D-Glucose + Maltopentaose  (cytosol)

9. Amylomaltase (maltopentaose) (rxn08128), EC 2.4.1.25
   Maltose + Maltopentaose <-> D-Glucose + Maltohexaose  (cytosol)

10. alpha-D-Glucoside glucohydrolase (rxn00022), EC 3.2.1.20
   H2O + Maltose -> 2 D-Glucose  (cytosol)